Glycolysis in Saccharomonospora piscinae

Class: Carbohydrate degradation. Proteins placed by automatic annotation (unreviewed entries).

Sub-pathway: D-glyceraldehyde 3-phosphate and glycerone phosphate from D-glucose
Step 2 of 4: glucose-6-phosphate isomerase (EC 5.3.1.9). Genes: pgi (B1813_04215, A0A1V9A9E5)
  alpha-D-glucose 6-phosphate = beta-D-fructose 6-phosphate [RHEA:11816]
Step 3 of 4: diphosphate--fructose-6-phosphate 1-phosphotransferase (EC 2.7.1.90). Genes: pfp (B1813_05965, A0A1V9AAT7)
  beta-D-fructose 6-phosphate + diphosphate = beta-D-fructose 1,6-bisphosphate + phosphate + H(+) [RHEA:13613]
Step 4 of 4: fructose-bisphosphate aldolase (EC 4.1.2.13). Genes: B1813_13470 (A0A1V9A0V5)
  beta-D-fructose 1,6-bisphosphate = D-glyceraldehyde 3-phosphate + dihydroxyacetone phosphate [RHEA:14729]

Sub-pathway: D-glyceraldehyde 3-phosphate from glycerone phosphate
Step 1 of 1: triose-phosphate isomerase (EC 5.3.1.1). Genes: tpiA (B1813_04255, A0A1V9A9E6)
  D-glyceraldehyde 3-phosphate = dihydroxyacetone phosphate [RHEA:18585]

Sub-pathway: pyruvate from D-glyceraldehyde 3-phosphate
Step 2 of 5: phosphoglycerate kinase (EC 2.7.2.3). Genes: pgk (B1813_04260, A0A1V9A9I2)
  (2R)-3-phosphoglycerate + ATP = (2R)-3-phospho-glyceroyl phosphate + ADP [RHEA:14801]
Step 3 of 5: phosphoglycerate mutase (2,3-diphosphoglycerate-dependent) (EC 5.4.2.11); phosphoglycerate mutase (2,3-diphosphoglycerate-independent) (EC 5.4.2.12). Genes: gpmA (B1813_15660, A0A1V9A1H9)
  (2R)-2-phosphoglycerate = (2R)-3-phosphoglycerate [RHEA:15901]
Step 4 of 5: phosphopyruvate hydratase (EC 4.2.1.11). Genes: eno (B1813_09995, A0A1V9A5T5)
  (2R)-2-phosphoglycerate = phosphoenolpyruvate + H2O [RHEA:10164]
Step 5 of 5: pyruvate kinase (EC 2.7.1.40). Genes: B1813_05955 (A0A1V9AAI9)
  pyruvate + ATP = phosphoenolpyruvate + ADP + H(+) [RHEA:18157]
